One subsystem of AGORA2 Erysipelotrichaceae bacterium 6 1 45, a genome-scale metabolic model of Erysipelotrichaceae bacterium 6 1 45, version 2.01: 10 reactions and 11 genes.

reaction | equation | compartment | EC | gene rule | PMID
5aizc decarboxylase | 5-amino-1-(5-phospho-D-ribosyl)imidazole-4-carboxylate + proton -> 5-amino-1-(5-phospho-D-ribosyl)imidazole + Carbon dioxide | cytosol | 4.1.1.21 | (unknown gene and HMPREF0981_RS12940) or HMPREF0981_RS12940 | -
adenosine hydrolase | Adenosine + Water -> Adenine + D-ribose | cytosol | 3.2.2.8 | HMPREF0981_RS03855 | -
Purine-Nucleoside Phosphorylase (Deoxyadenosine) | 2-deoxyadenosine + hydrogenphosphate <-> 2-Deoxy-D-ribose 1-phosphate + Adenine | cytosol | 2.4.2.1 | HMPREF0981_RS20445 or HMPREF0981_RS17970 or HMPREF0981_RS03680 or HMPREF0981_RS11115 | -
Purine-Nucleoside Phosphorylase (Deoxyguanosine) | Deoxyguanosine + hydrogenphosphate <-> 2-Deoxy-D-ribose 1-phosphate + Guanine | cytosol | 2.4.2.1, 2.4.2.4 | HMPREF0981_RS11115 or HMPREF0981_RS03680 or HMPREF0981_RS20445 or HMPREF0981_RS17970 | -
Purine-Nucleoside Phosphorylase (Deoxyinosine) | Deoxyinosine + hydrogenphosphate <-> 2-Deoxy-D-ribose 1-phosphate + Hypoxanthine | cytosol | 2.4.2.1, 2.4.2.4 | HMPREF0981_RS20445 or HMPREF0981_RS17970 or HMPREF0981_RS03680 or HMPREF0981_RS11115 | -
Purine-Nucleoside Phosphorylase (Inosine) | Inosine + hydrogenphosphate <-> Hypoxanthine + alpha-D-Ribose 1-phosphate | cytosol | 2.4.2.1, 2.4.2.15 | HMPREF0981_RS03680 or HMPREF0981_RS11115 or HMPREF0981_RS20445 or HMPREF0981_RS17970 | -
Purine-Nucleoside Phosphorylase (Guanosine) | Guanosine + hydrogenphosphate <-> Guanine + alpha-D-Ribose 1-phosphate | cytosol | 2.4.2.1, 2.4.2.15 | HMPREF0981_RS17970 or HMPREF0981_RS20445 or HMPREF0981_RS03680 or HMPREF0981_RS11115 | -
5-Nucleotidase (IMP) | Water + IMP -> Inosine + hydrogenphosphate | cytosol | 3.1.3.5, 3.1.3.99 | HMPREF0981_RS08000 | -
Xanthine phosphoribosyltransferase, reversible | Diphosphate + Xanthosine 5-phosphate <-> 5-Phospho-alpha-D-ribose 1-diphosphate + Xanthine | cytosol | 2.4.2.22, 2.4.2.8 | HMPREF0981_RS02595 or HMPREF0981_RS06970 | -
Xanthine:NAD+ Oxidoreductase | Water + Nicotinamide adenine dinucleotide + Xanthine -> proton + Nicotinamide adenine dinucleotide - reduced + Urate | cytosol | 1.17.1.4 | unknown gene and HMPREF0981_RS14800 and HMPREF0981_RS14805 | -

Genes: HMPREF0981_RS12940, HMPREF0981_RS03855, HMPREF0981_RS08000, HMPREF0981_RS20445, HMPREF0981_RS17970, HMPREF0981_RS03680, HMPREF0981_RS11115, HMPREF0981_RS02595, HMPREF0981_RS06970, HMPREF0981_RS14800, HMPREF0981_RS14805

Subsystem: Purine catabolism